# Vesicle trafficking > post-Golgi trafficking > vesicle tethering > RAB-GTPase membrane association > RAB-GDI displacement factor (GDF) activities > H-class Rab-GDF protein

Organism: Dioscorea dumetorum
Source: MapMan bin assignment (PLAZA 5.0)

Genes assigned to this bin (2):
- DDU003G0018
- DDU445G0034

Identifier: 22.3.4.4.3.3
Parent bin: Vesicle trafficking > post-Golgi trafficking > vesicle tethering > RAB-GTPase membrane association > RAB-GDI displacement factor (GDF) activities
